RNA processing > RNA surveillance > mRNA deadenylation-dependent decay > mRNA deadenylation > CCR4-NOT complex > component NOT2
Malus domestica, MapMan bin assignment (PLAZA 5.0)

Identifier: 16.4.2.1.2.4
Parent bin: RNA processing > RNA surveillance > mRNA deadenylation-dependent decay > mRNA deadenylation > CCR4-NOT complex

Genes assigned to this bin (2):
- MD03G1103300
- MD11G1117100
